Organism: Gibbsiella quercinecans. Proteins placed by automatic annotation (unreviewed entries).

Sub-pathway: L-leucine from 3-methyl-2-oxobutanoate
Step 1 of 4: 2-isopropylmalate synthase (EC 2.3.3.13). Genes: leuA (AWC35_08610, A0A250AZI8)
  3-methyl-2-oxobutanoate + acetyl-CoA + H2O = (2S)-2-isopropylmalate + CoA + H(+) [RHEA:21524]
Step 2 of 4: 3-isopropylmalate dehydratase (EC 4.2.1.33). Genes: leuC (AWC35_08620, A0A250AZJ2), leuD (AWC35_08625, A0A250AZX8)
  (2R,3S)-3-isopropylmalate = (2S)-2-isopropylmalate [RHEA:32287]
Step 3 of 4: 3-isopropylmalate dehydrogenase (EC 1.1.1.85). Genes: leuB (AWC35_08615, A0A250AZM9)
  (2R,3S)-3-isopropylmalate + NAD(+) = 4-methyl-2-oxopentanoate + CO2 + NADH [RHEA:32271]
Step 4 of 4: branched-chain-amino-acid transaminase (EC 2.6.1.42). Genes: ilvE (AWC35_12345, A0A250B1L8)
  L-valine + 2-oxoglutarate = 3-methyl-2-oxobutanoate + L-glutamate [RHEA:24813]
  L-isoleucine + 2-oxoglutarate = (S)-3-methyl-2-oxopentanoate + L-glutamate [RHEA:24801]
  L-leucine + 2-oxoglutarate = 4-methyl-2-oxopentanoate + L-glutamate [RHEA:18321]

Pathway: L-leucine biosynthesis (amino-acid biosynthesis) in Gibbsiella quercinecans.
